IMP biosynthesis via de novo pathway in Segatella maculosa OT 289

Class: Purine metabolism. Proteins placed by automatic annotation (unreviewed entries).

Sub-pathway: N(1)-(5-phospho-D-ribosyl)glycinamide from 5-phospho-alpha-D-ribose 1-diphosphate
Step 2 of 2: phosphoribosylamine--glycine ligase (EC 6.3.4.13). Genes: purD (HMPREF9944_02304, H1HPX9)
  5-phospho-beta-D-ribosylamine + glycine + ATP = N(1)-(5-phospho-beta-D-ribosyl)glycinamide + ADP + phosphate + H(+) [RHEA:17453]

Sub-pathway: N(2)-formyl-N(1)-(5-phospho-D-ribosyl)glycinamide from N(1)-(5-phospho-D-ribosyl)glycinamide (formate route)
Step 1 of 1: phosphoribosylglycinamide formyltransferase 2 (EC 6.3.1.21). Genes: purT (HMPREF9944_01159, H1HLW5)
  N(1)-(5-phospho-beta-D-ribosyl)glycinamide + formate + ATP = N(2)-formyl-N(1)-(5-phospho-beta-D-ribosyl)glycinamide + ADP + phosphate + H(+) [RHEA:24829]

Sub-pathway: 5-amino-1-(5-phospho-D-ribosyl)imidazole from N(2)-formyl-N(1)-(5-phospho-D-ribosyl)glycinamide
Step 1 of 2: phosphoribosylformylglycinamidine synthase (EC 6.3.5.3). Genes: purL (HMPREF9944_00119, H1HIX5)
  N(2)-formyl-N(1)-(5-phospho-beta-D-ribosyl)glycinamide + L-glutamine + ATP + H2O = 2-formamido-N(1)-(5-O-phospho-beta-D-ribosyl)acetamidine + L-glutamate + ADP + phosphate + H(+) [RHEA:17129]
Step 2 of 2: phosphoribosylformylglycinamidine cyclo-ligase (EC 6.3.3.1). Genes: HMPREF9944_00343 (H1HJJ9)
  2-formamido-N(1)-(5-O-phospho-beta-D-ribosyl)acetamidine + ATP = 5-amino-1-(5-phospho-beta-D-ribosyl)imidazole + ADP + phosphate + H(+) [RHEA:23032]

Sub-pathway: 5-amino-1-(5-phospho-D-ribosyl)imidazole-4-carboxylate from 5-amino-1-(5-phospho-D-ribosyl)imidazole (N5-CAIR route)
Step 2 of 2: 5-(carboxyamino)imidazole ribonucleotide mutase (EC 5.4.99.18). Genes: purE (HMPREF9944_00595, H1HKA1)
  5-carboxyamino-1-(5-phospho-D-ribosyl)imidazole + H(+) = 5-amino-1-(5-phospho-D-ribosyl)imidazole-4-carboxylate [RHEA:13193]

Sub-pathway: 5-amino-1-(5-phospho-D-ribosyl)imidazole-4-carboxamide from 5-amino-1-(5-phospho-D-ribosyl)imidazole-4-carboxylate
Step 1 of 2: phosphoribosylaminoimidazolesuccinocarboxamide synthase (EC 6.3.2.6). Genes: purC (HMPREF9944_00340, H1HJJ6)
  5-amino-1-(5-phospho-D-ribosyl)imidazole-4-carboxylate + L-aspartate + ATP = (2S)-2-[5-amino-1-(5-phospho-beta-D-ribosyl)imidazole-4-carboxamido]succinate + ADP + phosphate + 2 H(+) [RHEA:22628]
Step 2 of 2: adenylosuccinate lyase (EC 4.3.2.2). Genes: HMPREF9944_00536 (H1HK42)
  (2S)-2-[5-amino-1-(5-phospho-beta-D-ribosyl)imidazole-4-carboxamido]succinate = 5-amino-1-(5-phospho-beta-D-ribosyl)imidazole-4-carboxamide + fumarate [RHEA:23920]
  N(6)-(1,2-dicarboxyethyl)-AMP = fumarate + AMP [RHEA:16853]

Sub-pathway: formate from 10-formyl-5,6,7,8-tetrahydrofolate
Step 1 of 1: formyltetrahydrofolate deformylase (EC 3.5.1.10). Genes: purU (HMPREF9944_02457, H1HQL3)
  (6R)-10-formyltetrahydrofolate + H2O = (6S)-5,6,7,8-tetrahydrofolate + formate + H(+) [RHEA:19833]
